Pathway: Galactose metabolism - Tupaia chinensis (Chinese tree shrew)
KEGG pathway tup00052
Organism: Tupaia chinensis (Chinese tree shrew) (Eukaryotes > Animals > Mammals > Scandentia)
Projected from a reference pathway through KEGG orthologs, so not all of it need apply to this organism.
Class: Metabolism > Carbohydrate metabolism

Galactose degradation, Leloir pathway, galactose => alpha-D-glucose-1P (module M00632, complete in this genome):
(1) D-Galactose <=> alpha-D-Galactose (R10619, EC 5.1.3.3). Catalysed by aldose 1-epimerase: GALM (102479574).
(2) alpha-D-Galactose => alpha-D-Galactose 1-phosphate. ATP + alpha-D-Galactose <=> ADP + alpha-D-Galactose 1-phosphate (R01092, EC 2.7.1.6). Catalysed by galactokinase: GALK1 (102489443).
(3) alpha-D-Galactose 1-phosphate + UDP-glucose <=> UDP-alpha-D-galactose + D-Glucose 1-phosphate. UDP-glucose + alpha-D-Galactose 1-phosphate <=> D-Glucose 1-phosphate + UDP-alpha-D-galactose (R00955, EC 2.7.7.12). Catalysed by UDPglucose--hexose-1-phosphate uridylyltransferase: GALT (102495521).
(4) UDP-alpha-D-galactose <=> UDP-glucose. UDP-glucose <=> UDP-alpha-D-galactose (R00291, EC 5.1.3.2). Catalysed by UDP-glucose 4-epimerase: GALE (102489418).

Further reactions:
* D-Galactose <=> Galactitol. D-Galactose + NADH + H+ <=> Galactitol + NAD+ (R01093, EC 1.1.1.21). Catalysed by aldehyde reductase: 102468970, 102469817, AKR1B1 (102494851), AKR1B10 (102495669).
* D-Tagatose 6-phosphate <=> D-Tagatose 1,6-bisphosphate. D-Tagatose 6-phosphate + ATP <=> D-Tagatose 1,6-bisphosphate + ADP (R03236, EC 2.7.1.11). Catalysed by 6-phosphofructokinase 1: PFKM (102482628), PFKL (102484772), PFKP (102486785).
* D-Tagatose 6-phosphate <=> D-Tagatose 1,6-bisphosphate. CTP + D-Tagatose 6-phosphate <=> CDP + D-Tagatose 1,6-bisphosphate (R03237, EC 2.7.1.11). Catalysed by 6-phosphofructokinase 1: PFKM, PFKL, PFKP.
* D-Tagatose 6-phosphate <=> D-Tagatose 1,6-bisphosphate. UTP + D-Tagatose 6-phosphate <=> UDP + D-Tagatose 1,6-bisphosphate (R03238, EC 2.7.1.11). Catalysed by 6-phosphofructokinase 1: PFKM, PFKL, PFKP.
* D-Tagatose 6-phosphate <=> D-Tagatose 1,6-bisphosphate. ITP + D-Tagatose 6-phosphate <=> IDP + D-Tagatose 1,6-bisphosphate (R03239, EC 2.7.1.11). Catalysed by 6-phosphofructokinase 1: PFKM, PFKL, PFKP.
* D-Galactose <=> Galactitol. D-Galactose + NADPH + H+ <=> Galactitol + NADP+ (R01095, EC 1.1.1.21). Catalysed by aldehyde reductase: 102468970, 102469817, AKR1B1, AKR1B10.
* UDP-alpha-D-galactose => Lactose. UDP-alpha-D-galactose + D-Glucose <=> UDP + Lactose (R00503, EC 2.4.1.22). Catalysed by alpha-lactalbumin: LALBA (102483661); beta-1,4-galactosyltransferase 1: B4GALT1 (102470655); beta-1,4-galactosyltransferase 2: B4GALT2 (102489782).
* Lactose => alpha-D-Glucose + D-Galactose. Lactose + H2O <=> alpha-D-Glucose + D-Galactose (R01678, EC 3.2.1.108, 3.2.1.23). Catalysed by lactase-phlorizin hydrolase: LCT (102470311); beta-galactosidase: GLB1 (102468364).
* alpha-D-Glucose <=> alpha-D-Glucose 6-phosphate. ATP + alpha-D-Glucose <=> ADP + alpha-D-Glucose 6-phosphate (R01786, EC 2.7.1.1, 2.7.1.2). Catalysed by hexokinase: HK3 (102479777), HK1 (102493365), HKDC1 (102494607), HK2 (102499175); glucokinase: GCK (102492140).
* alpha-D-Glucose 6-phosphate <=> alpha-D-Glucose. alpha-D-Glucose 6-phosphate + H2O <=> alpha-D-Glucose + Orthophosphate (R01788, EC 3.1.3.9). Catalysed by glucose-6-phosphatase: G6PC2 (102482686), G6PC1 (102492187), G6PC3 (102502251).
* alpha-D-Galactosyl-(1->3)-1D-myo-inositol <=> D-Galactose + myo-Inositol. alpha-D-Galactosyl-(1->3)-1D-myo-inositol + H2O <=> myo-Inositol + D-Galactose (R01194, EC 3.2.1.22). Catalysed by alpha-galactosidase: GLA (102473011).
* Raffinose => Sucrose. Raffinose + H2O <=> D-Galactose + Sucrose (R01103, EC 3.2.1.22). Catalysed by alpha-galactosidase: GLA.
* Sucrose => D-Glucose + D-Fructose. Sucrose + H2O <=> D-Fructose + D-Glucose (R00801, EC 3.2.1.10, 3.2.1.20, 3.2.1.48). Catalysed by sucrase-isomaltase: SI (102498900); maltase-glucoamylase: MGAM (102479933), 102480355; lysosomal alpha-glucosidase: GAA (102474055); neutral alpha-glucosidase C: GANC (102469490).
* Melibiose => D-Galactose + D-Glucose. Melibiose + H2O <=> D-Galactose + D-Glucose (R01101, EC 3.2.1.22). Catalysed by alpha-galactosidase: GLA.
* Stachyose => D-Galactose + Raffinose. Stachyose + H2O <=> Raffinose + D-Galactose (R03634, EC 3.2.1.22). Catalysed by alpha-galactosidase: GLA.
* D-Gal alpha 1->6D-Gal alpha 1->6D-Glucose => Melibiose + D-Galactose. D-Gal alpha 1->6D-Gal alpha 1->6D-Glucose + H2O <=> D-Galactose + Melibiose (R05549, EC 3.2.1.22). Catalysed by alpha-galactosidase: GLA.
* D-Glucose 1-phosphate <=> UDP-glucose. UTP + D-Glucose 1-phosphate <=> Diphosphate + UDP-glucose (R00289, EC 2.7.7.9). Catalysed by UTP--glucose-1-phosphate uridylyltransferase: UGP2 (102497956).
* D-Glucose 1-phosphate <=> alpha-D-Glucose 6-phosphate (R00959, EC 5.4.2.2). Catalysed by phosphoglucomutase: PGM1 (102467858); phosphoglucomutase / phosphopentomutase: PGM2 (102497143).
* 3-beta-D-Galactosyl-sn-glycerol <=> Glycerol + D-Galactose. 3-beta-D-Galactosyl-sn-glycerol + H2O <=> D-Galactose + Glycerol (R01104, EC 3.2.1.22). Catalysed by alpha-galactosidase: GLA.
* Epimelibiose <=> D-Mannose + D-Galactose. Epimelibiose + H2O <=> D-Mannose + D-Galactose (R01329, EC 3.2.1.22). Catalysed by alpha-galactosidase: GLA.
* Melibiitol <=> D-Sorbitol + D-Galactose. Melibiitol + H2O <=> D-Sorbitol + D-Galactose (R02926, EC 3.2.1.22). Catalysed by alpha-galactosidase: GLA.

Modules complete in this genome:
* Galactose degradation, Leloir pathway, galactose => alpha-D-glucose-1P (M00632)
* UDP-Gal biosynthesis, Gal => UDP-Gal (M00554)
